One subsystem of AGORA2 Enterococcus gallinarum ERR2221218, a genome-scale metabolic model of Enterococcus gallinarum ERR2221218, version 2.01: 4 reactions and 6 genes.

1. Alanyl Aminopeptidase (Cys-Gly), EC 3.4.11.1, 3.4.11.2, 3.4.11.23, 3.4.13.-, 3.4.13.18
   L-cysteinylglycine + Water => L-cysteine + Glycine  (cytosol)
   Genes: ERR2221218.contigs.RAST.CDS.303 or (ERR2221218.contigs.RAST.CDS.3054 or ERR2221218.contigs.RAST.CDS.1107) or ERR2221218.contigs.RAST.CDS.2897

2. Gamma-Glutamylcysteine Synthetase, EC 6.3.2.2
   ATP + L-cysteine + L-glutamate => ADP + gamma-L-Glutamyl-L-cysteine + proton + hydrogenphosphate  (cytosol)
   Genes: ERR2221218.contigs.RAST.CDS.1829

3. Glutathione Synthetase, EC 6.3.2.3
   ATP + gamma-L-Glutamyl-L-cysteine + Glycine => ADP + Reduced glutathione + proton + hydrogenphosphate  (cytosol)
   Genes: ERR2221218.contigs.RAST.CDS.1829

4. glutathione disulfide reductase, EC 1.8.1.7
   2 Reduced glutathione + Nicotinamide adenine dinucleotide phosphate <=> Oxidized glutathione + proton + Nicotinamide adenine dinucleotide phosphate - reduced  (cytosol)
   Genes: ERR2221218.contigs.RAST.CDS.1554

Genes: ERR2221218.contigs.RAST.CDS.303, ERR2221218.contigs.RAST.CDS.3054, ERR2221218.contigs.RAST.CDS.1107, ERR2221218.contigs.RAST.CDS.2897, ERR2221218.contigs.RAST.CDS.1829, ERR2221218.contigs.RAST.CDS.1554

Subsystem: Glutathione metabolism